One subsystem of EMBL GEMs Antarctobacter heliothermus DSM 11445, a genome-scale metabolic model of Antarctobacter heliothermus DSM 11445: 3 reactions and 2 genes.
The model file names no subsystems; reactions are grouped by the subsystem or pathway that their identifiers have in BiGG, VMH, KEGG or MetaCyc, so a group may be only a fragment of its pathway.

reaction | equation | compartment | EC | gene rule | PMID
Mannose 1 phosphate guanylyltransferase | GTP + H+ + D-Mannose 1-phosphate → GDP-D-mannose + Diphosphate | cytosol | 2.7.7.13 | WP_089276406.1 | -
L-rhamnose transport via proton symport | H+ [extracellular space] + L-Rhamnose [extracellular space] → H+ [cytosol] + L-Rhamnose [cytosol] | several | - | - | -
D sorbitol dehydrogenase  D fructose producing | NAD+ + D-Sorbitol → D-Fructose + H+ + NADH | cytosol | 1.1.1.15 | WP_089280088.1 | -

Genes: WP_089276406.1, WP_089280088.1

Subsystem: Fructose and mannose metabolism